Aminoacyl-tRNA biosynthesis - Micromonospora profundi
KEGG pathway mprn00970
Organism: Micromonospora profundi (Prokaryotes > Bacteria > Actinomycetota > Micromonospora)
Genes are placed on KEGG's reference pathway by orthology. The organism may not use every step.
Only part of this genome's gene assignments is listed here.
Class: Genetic Information Processing > Translation

[Reactions]
- L-Tyrosine => L-Tyrosyl-tRNA(Tyr). ATP + L-Tyrosine + tRNA(Tyr) <=> AMP + Diphosphate + L-Tyrosyl-tRNA(Tyr) (R02918, EC 6.1.1.1). Catalysed by tyrosyl-tRNA synthetase: tyrS (Q3V37_26320).
- L-Alanine => L-Alanyl-tRNA. ATP + L-Alanine + tRNA(Ala) <=> AMP + Diphosphate + L-Alanyl-tRNA (R03038, EC 6.1.1.7). Catalysed by alanyl-tRNA synthetase: alaS (Q3V37_26765).
- L-Arginine => L-Arginyl-tRNA(Arg). ATP + L-Arginine + tRNA(Arg) <=> AMP + Diphosphate + L-Arginyl-tRNA(Arg) (R03646, EC 6.1.1.19). Catalysed by arginyl-tRNA synthetase: argS (Q3V37_12150).
- L-Aspartate => L-Aspartyl-tRNA(Asn). ATP + L-Aspartate + tRNA(Asn) <=> AMP + Diphosphate + L-Aspartyl-tRNA(Asn) (R03647, EC 6.1.1.23). Catalysed by nondiscriminating aspartyl-tRNA synthetase: aspS (Q3V37_15270).
- L-Asparaginyl-tRNA(Asn) => L-Aspartyl-tRNA(Asn). L-Asparaginyl-tRNA(Asn) + L-Glutamate + Orthophosphate + ADP <=> L-Aspartyl-tRNA(Asn) + L-Glutamine + ATP + H2O (R04212, EC 6.3.5.6). Catalysed by aspartyl-tRNA(Asn)/glutamyl-tRNA(Gln) amidotransferase subunit A: gatA (Q3V37_00665); aspartyl-tRNA(Asn)/glutamyl-tRNA(Gln) amidotransferase subunit B: gatB (Q3V37_00655); aspartyl-tRNA(Asn)/glutamyl-tRNA(Gln) amidotransferase subunit C: gatC (Q3V37_00670).
- L-Cysteine => L-Cysteinyl-tRNA(Cys). ATP + L-Cysteine + tRNA(Cys) <=> AMP + Diphosphate + L-Cysteinyl-tRNA(Cys) (R03650, EC 6.1.1.16). Catalysed by cysteinyl-tRNA synthetase: cysS (Q3V37_08965).
- Glutaminyl-tRNA => L-Glutamyl-tRNA(Gln). Glutaminyl-tRNA + L-Glutamate + Orthophosphate + ADP <=> L-Glutamyl-tRNA(Gln) + L-Glutamine + ATP + H2O (R03905, EC 6.3.5.7). Catalysed by aspartyl-tRNA(Asn)/glutamyl-tRNA(Gln) amidotransferase subunit A: gatA; aspartyl-tRNA(Asn)/glutamyl-tRNA(Gln) amidotransferase subunit B: gatB; aspartyl-tRNA(Asn)/glutamyl-tRNA(Gln) amidotransferase subunit C: gatC.
- Glycine => Glycyl-tRNA(Gly). ATP + Glycine + tRNA(Gly) <=> AMP + Diphosphate + Glycyl-tRNA(Gly) (R03654, EC 6.1.1.14). Catalysed by glycyl-tRNA synthetase: Q3V37_13810.
- L-Histidine => L-Histidyl-tRNA(His). ATP + L-Histidine + tRNA(His) <=> AMP + Diphosphate + L-Histidyl-tRNA(His) (R03655, EC 6.1.1.21). Catalysed by histidyl-tRNA synthetase: hisS (Q3V37_26860).
- L-Isoleucine => L-Isoleucyl-tRNA(Ile). ATP + L-Isoleucine + tRNA(Ile) <=> AMP + Diphosphate + L-Isoleucyl-tRNA(Ile) (R03656, EC 6.1.1.5). Catalysed by isoleucyl-tRNA synthetase: ileS (Q3V37_13375).
- L-Leucine => L-Leucyl-tRNA. ATP + L-Leucine + tRNA(Leu) <=> AMP + Diphosphate + L-Leucyl-tRNA (R03657, EC 6.1.1.4). Catalysed by leucyl-tRNA synthetase: leuS (Q3V37_15865).
- L-Lysine => L-Lysyl-tRNA. ATP + L-Lysine + tRNA(Lys) <=> AMP + Diphosphate + L-Lysyl-tRNA (R03658, EC 6.1.1.6). Catalysed by lysyl-tRNA synthetase, class II: lysS (Q3V37_08725).
- L-Methionine => L-Methionyl-tRNA. ATP + L-Methionine + tRNA(Met) <=> AMP + Diphosphate + L-Methionyl-tRNA (R03659, EC 6.1.1.10). Catalysed by methionyl-tRNA synthetase: metG (Q3V37_03265), Q3V37_03990.
- L-Methionyl-tRNA + 10-Formyltetrahydrofolate <=> Tetrahydrofolate + N-Formylmethionyl-tRNA (R03940, EC 2.1.2.9). Catalysed by methionyl-tRNA formyltransferase: fmt (Q3V37_26560).
- L-Phenylalanine => L-Phenylalanyl-tRNA(Phe). ATP + L-Phenylalanine + tRNA(Phe) <=> AMP + Diphosphate + L-Phenylalanyl-tRNA(Phe) (R03660, EC 6.1.1.20). Catalysed by phenylalanyl-tRNA synthetase alpha chain: pheS (Q3V37_26455); phenylalanyl-tRNA synthetase beta chain: pheT (Q3V37_26450).
- L-Proline => L-Prolyl-tRNA(Pro). ATP + L-Proline + tRNA(Pro) <=> AMP + Diphosphate + L-Prolyl-tRNA(Pro) (R03661, EC 6.1.1.15). Catalysed by prolyl-tRNA synthetase: proS (Q3V37_00170), Q3V37_06835.
- L-Serine => L-Seryl-tRNA(Ser). ATP + L-Serine + tRNA(Ser) <=> AMP + Diphosphate + L-Seryl-tRNA(Ser) (R03662, EC 6.1.1.11). Catalysed by seryl-tRNA synthetase: serS (Q3V37_14325).
- L-Threonine => L-Threonyl-tRNA(Thr). ATP + L-Threonine + tRNA(Thr) <=> AMP + Diphosphate + L-Threonyl-tRNA(Thr) (R03663, EC 6.1.1.3). Catalysed by threonyl-tRNA synthetase: thrS (Q3V37_02885), thrS (Q3V37_27170).
- L-Tryptophan => L-Tryptophanyl-tRNA(Trp). ATP + L-Tryptophan + tRNA(Trp) <=> AMP + Diphosphate + L-Tryptophanyl-tRNA(Trp) (R03664, EC 6.1.1.2). Catalysed by tryptophanyl-tRNA synthetase: trpS (Q3V37_03165), trpS (Q3V37_08030).
- L-Valine => L-Valyl-tRNA(Val). ATP + L-Valine + tRNA(Val) <=> AMP + Diphosphate + L-Valyl-tRNA(Val) (R03665, EC 6.1.1.9). Catalysed by valyl-tRNA synthetase: valS (Q3V37_11115), Q3V37_13335.
- L-Aspartate => L-Aspartyl-tRNA(Asp). tRNA(Asp) + L-Aspartate + ATP <=> L-Aspartyl-tRNA(Asp) + Diphosphate + AMP (R05577, EC 6.1.1.12, 6.1.1.23). Catalysed by aspartyl-tRNA synthetase: aspS (Q3V37_26825); nondiscriminating aspartyl-tRNA synthetase: aspS.
- L-Glutamate => L-Glutamyl-tRNA(Glu). tRNA(Glu) + L-Glutamate + ATP <=> L-Glutamyl-tRNA(Glu) + Diphosphate + AMP (R05578, EC 6.1.1.17). Catalysed by glutamyl-tRNA synthetase: gltX (Q3V37_14510).
- L-Serine => L-Seryl-tRNA(Sec). ATP + L-Serine + tRNA(Sec) <=> AMP + Diphosphate + L-Seryl-tRNA(Sec) (R08218, EC 6.1.1.11). Catalysed by seryl-tRNA synthetase: serS.
- L-Seryl-tRNA(Sec) => L-Selenocysteinyl-tRNA(Sec). L-Seryl-tRNA(Sec) + Selenophosphoric acid <=> L-Selenocysteinyl-tRNA(Sec) + Orthophosphate (R08219, EC 2.9.1.1). Catalysed by L-seryl-tRNA(Ser) seleniumtransferase: selA (Q3V37_22295).

[Other genes on the map]
- Q3V37_05935: tRNA-Asp [K14221]
- Q3V37_10275: tRNA-Trp [K14235]
